Glycogen biosynthesis in Tricholomella constricta

Class: Glycan biosynthesis. Proteins placed by automatic annotation (unreviewed entries).

Member: glycogen(starch) synthase (EC 2.4.1.11). Genes: D9615_007625 (A0A8H5M1R2)
  [(1->4)-alpha-D-glucosyl](n) + UDP-alpha-D-glucose = [(1->4)-alpha-D-glucosyl](n+1) + UDP + H(+) [RHEA:18549]
Other members. Genes: D9615_000605 (A0A8H5HQQ8)
